# Cell cycle - Eptesicus fuscus (big brown bat)
KEGG pathway efus04110
Organism: Eptesicus fuscus (big brown bat) (Eukaryotes > Animals > Mammals > Chiroptera)
The steps and any description are KEGG's general ones. This genome's genes are matched to them by orthology.
Class: Cellular Processes > Cell growth and death

Mitotic cell cycle progression is accomplished through a reproducible sequence of events, DNA replication (S phase) and mitosis (M phase) separated temporally by gaps known as G1 and G2 phases. Cyclin-dependent kinases (CDKs) are key regulatory enzymes, each consisting of a catalytic CDK subunit and an activating cyclin subunit. CDKs regulate the cell's progression through the phases of the cell cycle by modulating the activity of key substrates. Downstream targets of CDKs include transcription factor E2F and its regulator Rb. Precise activation and inactivation of CDKs at specific points in the cell cycle are required for orderly cell division. Cyclin-CDK inhibitors (CKIs), such as p16Ink4a, p15Ink4b, p27Kip1, and p21Cip1, are involved in the negative regulation of CDK activities, thus providing a pathway through which the cell cycle is negatively regulated. Eukaryotic cells respond to DNA damage by activating signaling pathways that promote cell cycle arrest and DNA repair. In response to DNA damage, the checkpoint kinase ATM phosphorylates and activates Chk2, which in turn directly phosphorylates and activates p53 tumor suppressor protein. p53 and its transcriptional targets play an important role in both G1 and G2 checkpoints. ATR-Chk1-mediated protein degradation of Cdc25A protein phosphatase is also a mechanism conferring intra-S-phase checkpoint activation.

## Interactions and regulation (reference wiring, genes placed by orthology)
GSK3B inhibits CCND1/CCND2/CCND3 by phosphorylation.
The complex of RBL1 + E2F4/E2F5 + TFDP1/TFDP2 represses expression of MYC.
MYC inhibits ZBTB17.
ZBTB17 induces expression of CDKN2B.
CDKN2B inhibits the complex of CDK4/CDK6 + CCND1/CCND2/CCND3.
The complex of CDK4/CDK6 + CCND1/CCND2/CCND3 inhibits RBL1/RBL2 and RB1 by phosphorylation.
RBL1/RBL2 dissociates from the complex of TFDP1/TFDP2 + E2F4/E2F5.
RB1 dissociates from the complex of TFDP1/TFDP2 + E2F1/E2F2/E2F3.
The complex of TFDP1/TFDP2 + E2F1/E2F2/E2F3 induces expression of CCNE1/CCNE2.
The complex of SMAD4 + SMAD3 induces expression of CDKN2B and CDKN1A.
The complex of SMAD4 + SMAD3 represses expression of MYC.
CDKN1A inhibits the complex of CDK4/CDK6 + CCND1/CCND2/CCND3, the complex of CDK2 + CCNE1/CCNE2 and the complex of CDK2 + CCNA2/CCNA1.
The complex of CDK2 + CCNE1/CCNE2 inhibits CDKN1B/CDKN1C and RB1 by phosphorylation.
CDKN1B/CDKN1C binds the complex of CDK4/CDK6 + CCND1/CCND2/CCND3.
CDKN1B/CDKN1C inhibits the complex of CDK2 + CCNA2/CCNA1.
The complex of CDK2 + CCNA2/CCNA1 inhibits CDC6, RB1, E2F1/E2F2/E2F3 and FZR1 by phosphorylation.
TGFB1/TGFB2/TGFB3 indirectly activates SMAD3.
The complex of CUL1 group (CUL1, RBX1, 129149958 [SKP1], 129152067 [SKP1]) + SKP2 inhibits CDKN1B/CDKN1C and CDKN1A by ubiquitination.
103297403 [CDKN2A] inhibits MDM2.
MDM2 inhibits RB1 and TP53.
TP53 induces expression of CDKN1A, GADD45A/GADD45B/GADD45G and SFN.
GADD45A/GADD45B/GADD45G activates PCNA.
GADD45A/GADD45B/GADD45G inhibits CCNB1/CCNB2/CCNB3.
PCNA inhibits the complex of CDK4/CDK6 + CCND1/CCND2/CCND3.
SFN inhibits CCNB1/CCNB2/CCNB3.
CREBBP/EP300 activates TP53.
PRKDC activates TP53 by phosphorylation.
ATR activates TP53 and CHEK1/CHEK2 by phosphorylation.
CHEK1/CHEK2 activates TP53 by phosphorylation.
CHEK1/CHEK2 inhibits CDC25A and CDC25B/CDC25C by phosphorylation.
CDC25A activates CDK4/CDK6, CDK2 and CDK1 by dephosphorylation.
CDC25B/CDC25C activates CDK1 by dephosphorylation.
TTK activates MAD1L1 by phosphorylation.
MAD1L1 activates MAD2L1/MAD2L2/129147519 [MAD2].
103297403 [CDKN2A] inhibits the complex of CDK4/CDK6 + CCND1/CCND2/CCND3.
CDKN2C inhibits the complex of CDK4/CDK6 + CCND1/CCND2/CCND3.
CDKN2D inhibits the complex of CDK4/CDK6 + CCND1/CCND2/CCND3.
BUB1 binds BUB3.
YWHAZ group (YWHAZ, YWHAB, YWHAQ, YWHAE, YWHAG, YWHAH, 103299031 [YWHAB_Q_Z]) binds CDC25B/CDC25C.
The complex of BUB1B + MAD2L1/MAD2L2/129147519 [MAD2] + BUB3 inhibits ANAPC1 group (ANAPC1, ANAPC2, CDC27, ANAPC4, ANAPC5, CDC16, ANAPC7, CDC23, ANAPC10, ANAPC11, CDC26, ANAPC13, ANAPC15, ANAPC16, 129148615 [APC15]).
The complex of CDC20 + ANAPC1 group inhibits PTTG1 by ubiquitination.
The complex of CDC20 + ANAPC1 group indirectly activates the complex of FZR1 + ANAPC1 group.
PTTG1 inhibits ESPL1.
ESPL1 inhibits the complex of SMC3 + STAG1/STAG2 + RAD21 + SMC1B/SMC1A.
The complex of FZR1 + ANAPC1 group inhibits PLK1 by ubiquitination.
PLK1 activates CDC25B/CDC25C by phosphorylation.
PLK1 inhibits PKMYT1 by phosphorylation.
PKMYT1 inhibits CDK1 by phosphorylation.
The complex of CDK7 + CCNH activates CDK1 and CDK2 by phosphorylation.
The complex of CDK1 + CCNA2/CCNA1 phosphorylates RB1.
The complex of CDK1 + CCNB1/CCNB2/CCNB3 activates PLK1 by phosphorylation.
The complex of CUL1 group + SKP2 inhibits the complex of CDK2 + CCNE1/CCNE2 by ubiquitination.
ABL1 binds RB1.
HDAC1/HDAC2/103293384 [HDAC1_2] binds RB1.
WEE2/WEE1 inhibits CDK1 by phosphorylation.
The complex of FBXO5 + ANAPC1 group inhibits FZR1.
CDC14A/CDC14B activates the complex of FZR1 + ANAPC1 group by dephosphorylation.
TP53 represses expression of CDKN1A.
CDKN1A indirectly inhibits FBXO5.

## Genes
ORC4 (103283423): origin recognition complex subunit 4 [K02606]
TGFB3 (103283554): transforming growth factor beta-3 proprotein [K13377]
PPP2R5E (103283666): serine/threonine-protein phosphatase 2A 56 kDa regulatory subunit epsilon isoform isoform X1 [K11584]
SMAD3 (103283787): mothers against decapentaplegic homolog 3 [K23605]
CCNB2 (103283847): G2/mitotic-specific cyclin-B2 [K21770]
ORC1 (103284022): origin recognition complex subunit 1 [K02603]
CDKN2C (103284032): cyclin-dependent kinase 4 inhibitor C [K06622]
GADD45A (103284106): growth arrest and DNA damage-inducible protein GADD45 alpha isoform X1 [K04402]
E2F4 (103284569): transcription factor E2F4 isoform X1 [K04682]
TGFB1 (103284692): transforming growth factor beta-1 proprotein [K13375]
CDT1 (103284751): DNA replication factor Cdt1 [K10727]
CCNE1 (103284864): G1/S-specific cyclin-E1 [K06626]
PDS5A (103284917): sister chromatid cohesion protein PDS5 homolog A isoform X1 [K11267]
ANAPC4 (103285012): anaphase-promoting complex subunit 4 isoform X1 [K03351]
CDKN1B (103285100): cyclin-dependent kinase inhibitor 1B isoform X1 [K06624]
ESPL1 (103285342): separin [K02365; EC 3.4.22.49]
CDC25B (103285639): M-phase inducer phosphatase 2 isoform X2 [K05866; EC 3.1.3.48]
PCNA (103285652): proliferating cell nuclear antigen [K04802]
103285834: histone deacetylase 8 [K11405; EC 3.5.1.98]
MCM7 (103285970): DNA replication licensing factor MCM7 isoform X1 [K02210; EC 5.6.2.3]
YWHAG (103286022): 14-3-3 protein gamma [K16198]
CREBBP (103286158): CREB-binding protein isoform X1 [K04498; EC 2.3.1.48]
PKMYT1 (103286180): membrane-associated tyrosine- and threonine-specific cdc2-inhibitory kinase isoform X1 [K06633; EC 2.7.11.1]
103286718: serine/threonine-protein phosphatase 2A catalytic subunit alpha isoform isoform X1 [K04382; EC 3.1.3.16]
CHEK1 (103286938): serine/threonine-protein kinase Chk1 [K02216; EC 2.7.11.1]
CDC45 (103286971): cell division control protein 45 homolog [K06628]
ANAPC5 (103287030): anaphase-promoting complex subunit 5 [K03352]
ANAPC7 (103287039): anaphase-promoting complex subunit 7 isoform X1 [K03354]
YWHAH (103287126): 14-3-3 protein eta [K16198]
CHEK2 (103287141): serine/threonine-protein kinase Chk2 [K06641; EC 2.7.11.1]
BUB1B (103287305): mitotic checkpoint serine/threonine-protein kinase BUB1 beta [K06637; EC 2.7.11.1]
KNL1 (103287510): kinetochore scaffold 1 [K11542]
MCM4 (103287579): DNA replication licensing factor MCM4 isoform X1 [K02212; EC 5.6.2.3]
TTK (103287641): dual specificity protein kinase TTK [K08866; EC 2.7.12.1]
MTBP (103287647): mdm2-binding protein [K26116]
RAD21 (103287663): double-strand-break repair protein rad21 homolog [K06670]
PRKDC (103287690): DNA-dependent protein kinase catalytic subunit isoform X1 [K06642; EC 2.7.11.1]
MCM6 (103287766): DNA replication licensing factor MCM6 isoform X1 [K02542; EC 5.6.2.3]
CCND2 (103288032): G1/S-specific cyclin-D2 [K10151]
ANAPC10 (103288144): anaphase-promoting complex subunit 10 isoform X1 [K03357]
CDC16 (103288203): cell division cycle protein 16 homolog [K03353]
TFDP1 (103288210): transcription factor Dp-1 isoform X1 [K04683]
SMC3 (103288557): structural maintenance of chromosomes protein 3 [K06669]
EP300 (103288832): histone acetyltransferase p300 isoform X1 [K04498; EC 2.3.1.48]
RBX1 (103288833): E3 ubiquitin-protein ligase RBX1 [K03868; EC 2.3.2.32]
MCM5 (103288911): DNA replication licensing factor MCM5 [K02209; EC 5.6.2.3]
CDC6 (103289018): cell division control protein 6 homolog [K02213]
ANAPC16 (103289483): anaphase-promoting complex subunit 16 [K25229]
CDK1 (103289545): cyclin-dependent kinase 1 isoform X1 [K02087; EC 2.7.11.22, 2.7.11.23]
RB1 (103289677): retinoblastoma-associated protein isoform X1 [K06618]
CDC25C (103289927): M-phase inducer phosphatase 3 isoform X1 [K05867; EC 3.1.3.48]
CDC23 (103289948): cell division cycle protein 23 homolog [K03355]
PPP2R5A (103290054): serine/threonine-protein phosphatase 2A 56 kDa regulatory subunit alpha isoform isoform X1 [K11584]
E2F3 (103290149): transcription factor E2F3 [K06620]
PPP2CB (103290347): serine/threonine-protein phosphatase 2A catalytic subunit beta isoform isoform X1 [K04382; EC 3.1.3.16]
ORC2 (103290546): origin recognition complex subunit 2 isoform X1 [K02604]
GSK3B (103290720): glycogen synthase kinase-3 beta isoform X3 [K03083; EC 2.7.11.26]
CCND1 (103290903): G1/S-specific cyclin-D1 [K04503]
ORC3 (103291196): origin recognition complex subunit 3 isoform X1 [K02605]
CDC14A (103291311): dual specificity protein phosphatase CDC14A isoform X1 [K06639; EC 3.1.3.16, 3.1.3.48]
PTTG1 (103291588): securin isoform X1 [K06635]
YWHAE (103291757): 14-3-3 protein epsilon [K06630]
SFN (103291909): 14-3-3 protein sigma [K06644]
ZBTB17 (103292023): zinc finger and BTB domain-containing protein 17 isoform X1 [K10500]
E2F2 (103292075): transcription factor E2F2 [K09389]
SMAD4 (103292171): mothers against decapentaplegic homolog 4 isoform X1 [K04501]
YWHAZ (103292308): 14-3-3 protein zeta/delta isoform X1 [K16197]
CCNE2 (103292334): G1/S-specific cyclin-E2 isoform X2 [K06626]
MYC (103292358): myc proto-oncogene protein [K04377]
CDK2 (103292405): cyclin-dependent kinase 2 isoform X1 [K02206; EC 2.7.11.22]
CDK4 (103292479): cyclin-dependent kinase 4 isoform X2 [K02089; EC 2.7.11.22]
MDM2 (103292522): E3 ubiquitin-protein ligase Mdm2 isoform X1 [K06643; EC 2.3.2.27]
WAPL (103292809): wings apart-like protein homolog isoform X2 [K25163]
CDK6 (103292850): cyclin-dependent kinase 6 isoform X1 [K02091; EC 2.7.11.22]
DBF4 (103293113): protein DBF4 homolog A [K06629]
CDC27 (103293161): cell division cycle protein 27 homolog isoform X1 [K03350]
DBF4B (103293221): protein DBF4 homolog B [K06629]
RBL1 (103293313): retinoblastoma-like protein 1 [K04681]
E2F1 (103293372): transcription factor E2F1 [K17454]
103293384: LOW QUALITY PROTEIN: histone deacetylase 1-like [K06067; EC 3.5.1.98]
TGFB2 (103293466): transforming growth factor beta-2 proprotein [K13376]
ORC5 (103293495): origin recognition complex subunit 5 isoform X4 [K02607]
ANAPC15 (103293565): anaphase-promoting complex subunit 15 isoform X2 [K25228]
PPP2R1B (103293769): serine/threonine-protein phosphatase 2A 65 kDa regulatory subunit A beta isoform isoform X1 [K03456]
WEE2 (103294082): wee1-like protein kinase 2 [K06632; EC 2.7.11.1]
FZR1 (103294247): fizzy-related protein homolog isoform X2 [K03364]
GADD45B (103294264): growth arrest and DNA damage-inducible protein GADD45 beta [K04402]
ESCO2 (103294336): N-acetyltransferase ESCO2 [K11268; EC 2.3.1.-]
WEE1 (103294630): wee1-like protein kinase isoform X2 [K06632; EC 2.7.11.1]
CDC20 (103294824): cell division cycle protein 20 homolog [K03363]
MAD2L2 (103295327): mitotic spindle assembly checkpoint protein MAD2B [K13728]
CDKN1A (103295571): cyclin-dependent kinase inhibitor 1 [K06625]
RBL2 (103295856): retinoblastoma-like protein 2 isoform X1 [K16332]
ORC6 (103295873): origin recognition complex subunit 6 [K02608]
ABL1 (103296016): tyrosine-protein kinase ABL1 isoform X1 [K06619; EC 2.7.10.2]
ANAPC2 (103296103): anaphase-promoting complex subunit 2 [K03349]
PLK1 (103296209): serine/threonine-protein kinase PLK1 [K06631; EC 2.7.11.21]
STAG1 (103296300): cohesin subunit SA-1 [K06671]
ANAPC13 (103296403): anaphase-promoting complex subunit 13 [K12456]
MAD2L1BP (103296630): MAD2L1-binding protein [K26093]
PPP2R5D (103296652): serine/threonine-protein phosphatase 2A 56 kDa regulatory subunit delta isoform [K11584]
AURKB (103296875): aurora kinase B isoform X1 [K11479; EC 2.7.11.1]
SGO1 (103296896): shugoshin 1 [K11580]
TP53 (103296897): cellular tumor antigen p53 isoform X2 [K04451]
CUL1 (103297252): cullin-1 isoform X1 [K03347]
CDKN2B (103297385): cyclin-dependent kinase 4 inhibitor B [K04685]
103297403: cyclin-dependent kinase inhibitor 2A [K06621]
CDC14B (103297889): dual specificity protein phosphatase CDC14B isoform X5 [K06639; EC 3.1.3.16, 3.1.3.48]
FBXO5 (103297950): F-box only protein 5 [K10292]
CDC7 (103297982): cell division cycle 7-related protein kinase [K02214; EC 2.7.11.1]
PPP2R5C (103298034): serine/threonine-protein phosphatase 2A 56 kDa regulatory subunit gamma isoform isoform X4 [K11584]
SKP2 (103298086): S-phase kinase-associated protein 2 [K03875]
MAD2L1 (103298145): mitotic spindle assembly checkpoint protein MAD2A [K02537]
ANAPC11 (103298226): anaphase-promoting complex subunit 11 [K03358]
SMC1B (103298637): structural maintenance of chromosomes protein 1B [K06636]
NIPBL (103298810): nipped-B-like protein [K06672]
103299031: 14-3-3 protein beta/theta/zeta [K16197]
MAD1L1 (103299163): mitotic spindle assembly checkpoint protein MAD1 [K06679]
BUB3 (103299313): mitotic checkpoint protein BUB3 isoform X2 [K02180]
MAU2 (103299509): MAU2 chromatid cohesion factor homolog isoform X1 [K11266]
TFDP2 (103299603): transcription factor Dp-2 [K09392]
GADD45G (103299999): growth arrest and DNA damage-inducible protein GADD45 gamma [K04402]
HDAC1 (103300141): histone deacetylase 1 isoform X1 [K06067; EC 3.5.1.98]
MCM3 (103300623): DNA replication licensing factor MCM3 isoform X1 [K02541; EC 5.6.2.3]
HDAC8 (103300732): histone deacetylase 8 [K11405; EC 3.5.1.98]
CDC25A (103300851): M-phase inducer phosphatase 1 isoform X1 [K06645; EC 3.1.3.48]
CDKN2D (103301126): cyclin-dependent kinase 4 inhibitor D [K06623]
CCNB3 (103301323): G2/mitotic-specific cyclin-B3 [K21771]
SMC1A (103301349): structural maintenance of chromosomes protein 1A [K06636]
ATR (103301572): serine/threonine-protein kinase ATR [K06640; EC 2.7.11.1]
CCNA2 (103301644): cyclin-A2 isoform X1 [K06627]
YWHAB (103301717): 14-3-3 protein beta/alpha [K16197]
STAG2 (103301898): cohesin subunit SA-2 isoform X1 [K06671]
CCND3 (103301919): G1/S-specific cyclin-D3 isoform X1 [K10152]
PPP2R5B (103302063): serine/threonine-protein phosphatase 2A 56 kDa regulatory subunit beta isoform isoform X1 [K11584]
CDCA5 (103302068): sororin [K17390]
MCM2 (103302381): DNA replication licensing factor MCM2 [K02540; EC 5.6.2.3]
TICRR (103302773): treslin [K26117]
ANAPC1 (103302912): anaphase-promoting complex subunit 1 isoform X1 [K03348]
BUB1 (103302913): mitotic checkpoint serine/threonine-protein kinase BUB1 [K02178; EC 2.7.11.1]
NDC80 (103303033): kinetochore protein NDC80 homolog [K11547]
ESCO1 (103303192): N-acetyltransferase ESCO1 isoform X1 [K11268; EC 2.3.1.-]
HDAC2 (103303280): histone deacetylase 2 [K06067; EC 3.5.1.98]
CCNA1 (103303305): cyclin-A1 [K06627]
E2F5 (103303367): transcription factor E2F5 isoform X1 [K04682]
ATRX (103303647): transcriptional regulator ATRX [K10779]
DDX11 (103303662): ATP-dependent DNA helicase DDX11 [K11273; EC 5.6.2.7]
CDC26 (103303921): anaphase-promoting complex subunit CDC26 isoform X1 [K03359]
CDKN1C (103304073): cyclin-dependent kinase inhibitor 1C [K09993]
PDS5B (103304235): sister chromatid cohesion protein PDS5 homolog B [K11267]
PPP2R1A (103304255): serine/threonine-protein phosphatase 2A 65 kDa regulatory subunit A alpha isoform [K03456]
CCNB1 (103305163): G2/mitotic-specific cyclin-B1 [K05868]
CDK7 (103305165): cyclin-dependent kinase 7 isoform X1 [K02202; EC 2.7.11.22, 2.7.11.23]
CCNH (103305248): cyclin-H isoform X1 [K06634]
TRIP13 (103305310): pachytene checkpoint protein 2 homolog [K22399]
YWHAQ (103305598): 14-3-3 protein theta isoform X2 [K16197]
129147519: LOW QUALITY PROTEIN: mitotic spindle assembly checkpoint protein MAD2A-like [K02537]
129148615: anaphase-promoting complex subunit 15-like [K25228]
129149958: S-phase kinase-associated protein 1 [K03094]
129152067: S-phase kinase-associated protein 1-like [K03094]

## Related pathways
DNA replication; MAPK signaling pathway; Ubiquitin mediated proteolysis; Apoptosis
